1D-myo-inositol hexakisphosphate biosynthesis III (Spirodela polyrrhiza)

Organism: Oryza meridionalis
Source: OmeridionalisCyc enzyme list, placed on PMN pathways by enzyme name (computationally predicted pathway/genome database)

Identifier: PWY-4661
Synonyms: lipid-independent phytic acid biosynthesis; lipid-independent InsP6 biosynthesis; lipid-independent phytate biosynthesis; hexakisphosphate biosynthesis (lipid-independent); phytate biosynthesis
Pathway class: Phytate Biosynthesis
Linked pathways: myo-inositol -> myo-inositol biosynthesis
Evidence in the reference record: computational

Summary (from the reference record of this pathway):
General Information: Phytate (phytic acid) is the most abundant myo-inositol phosphate (hexakisphosphate) in plant cells. Phytate serves as a storage form of myo-inositol, phosphate and mineral nutrients for utilization during seed germination and seedling growth. It is deposited within single-membrane storage organelles referred to as protein bodies and is usually present as mixed complexes with minerals (K+, Mg2+, Ca2+, Fe2+, Zn2+) known as phytin [PMID 11590064, 8744268]. Up to 80% of the total seed phosphorus is stored in phytin [PMID 15700415]. Although phytate is found in large quantities in seeds, it is also present in other plant tissues and organs such as pollen, roots, tuber and turions (for review see [PMID 14568069]). The potential of phytate to form very stable complexes with mineral and proteins confers upon this molecule its notorious antinutritional properties. Humans and monogastric animals lack the hydrolytic phytases in their digestive tract. Therefore, the high concentrations of phytate in food grains and its ability to chelate mineral cations compromise mineral absorption. Undigested phytate in animal waste also contributes to eutrophication and environmental phosphorus pollution [PMID 11590064, 11906835]. Currently, little is known of the biosynthesis of phytate. There appears to be several routes of synthesis: a lipid-dependent route which uses Ins(1,4,5)P3 produced from phosphatidylinositol 4,5-biphosphate hydrolysis by phospholipase C, and a lipid-independent route relying on the phosphorylation of myo-inositol or Ins(3)P. This Pathway in Plants: To date the biosynthesis of phytate following this pathway has only been fully reported in the aquatic monocotyledonous plant Spirodela polyrhiza [PMID 8660287] and differs from that reported in the slime mould Dictyostelium discoideum (which goes via Ins(3,4,5)P3 instead of Ins(3,4,6)P3 in this pathway). The sequence of conversions from Ins(3)P1 to phytate has been evidenced by feeding radiolabeled inositol phosphates to Spirodela polyrhiza. No enzymes are available for this organism. Several enzymes have been characterized in maize where this pathway is likely to occur [PMID 15237968, 12586875, 15918884]. Ins(3)P1 can be obtained from two different routes: the conversion of glucose-6-phosphate or myo-inositol. The first reaction is performed by an Ins(3)P1 synthase (MIPS) [PMID 15237968]. The second reaction is catalyzed by a myo-inositol kinase [PMID 15918884]. The enzymes allowing the conversion of Ins(3)P1 to phytate in this pathway have not been characterized in great detail as yet. However a myo-inositol polyphosphate kinase has been detected in maize which phosphorylates Ins(3,4,5,6)P4. Unfortunately, the exact nature of the kinase activity of this enzyme is not yet know as the reaction product have not been characterized [PMID 12586875].

Reactions in order:
1. D-glucopyranose 6-phosphate => 1D-myo-inositol 3-monophosphate (EC 5.5.1.4; MYO-INOSITOL-1-PHOSPHATE-SYNTHASE-RXN)
   enzyme: inositol-3-phosphate synthase, encoded by OMERI03G06640, OMERI10G05470
2. myo-inositol + ATP => H+ + 1D-myo-inositol 3-monophosphate + ADP (EC 2.7.1.64; MYO-INOSITOL-1-KINASE-RXN)
   enzyme: myo-inositol 3-kinase, encoded by OMERI03G30630
3. 1D-myo-inositol 3-monophosphate + ATP => H+ + D-myo-inositol (3,4)-bisphosphate + ADP (RXN-7202)
   no enzyme is linked to this step in the database
   follows step 1
4. D-myo-inositol (3,4)-bisphosphate + ATP => H+ + D-myo-inositol (3,4,6)-trisphosphate + ADP (RXN-7203)
   no enzyme is linked to this step in the database
5. D-myo-inositol (3,4,6)-trisphosphate + ATP => H+ + D-myo-inositol (3,4,5,6)-tetrakisphosphate + ADP (RXN-7204)
   no enzyme is linked to this step in the database
6. D-myo-inositol (3,4,5,6)-tetrakisphosphate + ATP => H+ + D-myo-inositol 1,3,4,5,6-pentakisphosphate + ADP (EC 2.7.1.134; 2.7.1.134-RXN)
   enzyme: inositol-tetrakisphosphate 1-kinase, encoded by OMERI03G08770, OMERI02G15780, OMERI03G29370, OMERI09G12330, OMERI10G15250
7. ATP + D-myo-inositol 1,3,4,5,6-pentakisphosphate => ADP + phytate + H+ (EC 2.7.1.158; RXN-7163)
   enzyme: inositol-1,3,4,5,6-pentakisphosphate 2-kinase, encoded by OMERI04G23740

Genes (9): OMERI03G06640, OMERI10G05470, OMERI03G30630, OMERI03G08770, OMERI02G15780, OMERI03G29370, OMERI09G12330, OMERI10G15250, OMERI04G23740
